Sphingolipid metabolism in Phaethon lepturus

Class: Lipid metabolism. Proteins placed by automatic annotation (unreviewed entries).

Member: sphingomyelin phosphodiesterase (EC 3.1.4.12). Genes: N335_05433 (A0A091T3U9)
  a sphingomyelin + H2O = phosphocholine + an N-acylsphing-4-enine + H(+) [RHEA:19253]
  an N-(acyl)-sphingosylphosphocholine + H2O = an N-acyl-sphingoid base + phosphocholine + H(+) [RHEA:45300]
  1-O-octadecyl-sn-glycero-3-phosphocholine + H2O = 1-O-octadecyl-sn-glycerol + phosphocholine + H(+) [RHEA:39923]
  a sphingosylphosphocholine + H2O = a sphingoid base + phosphocholine + H(+) [RHEA:45296]
  1-hexadecanoyl-sn-glycero-3-phosphocholine + H2O = 1-hexadecanoyl-sn-glycerol + phosphocholine + H(+) [RHEA:41119]
  N-(hexadecanoyl)-sphing-4-enine-1-phosphocholine + H2O = N-hexadecanoylsphing-4-enine + phosphocholine + H(+) [RHEA:45644]
  N-(15Z-tetracosenoyl)sphing-4-enine-1-phosphocholine + H2O = N-(15Z-tetracosenoyl)-sphing-4-enine + phosphocholine + H(+) [RHEA:45320]
  N-(tetracosanoyl)-sphing-4-enine-1-phosphocholine + H2O = N-tetracosanoyl-sphing-4-enine + phosphocholine + H(+) [RHEA:45324]
Member: ceramidase (EC 3.5.1.23). Genes: N335_10680 (A0A091UCM1)
  an N-acylsphing-4-enine + H2O = sphing-4-enine + a fatty acid [RHEA:20856]
  N-(9Z-octadecenoyl)-sphing-4-enine + H2O = sphing-4-enine + (9Z)-octadecenoate [RHEA:41299]
  an N-acylsphinganine + H2O = sphinganine + a fatty acid [RHEA:33551]
Member. Genes: N335_06136 (A0A091TGF5), N335_02187 (A0A091TMB3), N335_07106 (A0A091TRS0), N335_08859 (A0A091UJ53), N335_11478 (A0A091UZ97)
  sphinganine + octadecanoyl-CoA = N-(octadecanoyl)-sphinganine + CoA + H(+) [RHEA:36547]
Member. Genes: N335_02842 (A0A091T8G6)
  UDP-alpha-D-xylose + an N-acylsphing-4-enine = a beta-D-xylosyl-(1<->1')-N-acylsphing-4-enine + UDP + H(+) [RHEA:70243]
  N-(9Z-octadecenoyl)-sphing-4-enine + UDP-alpha-D-xylose = beta-D-xylosyl-(1<->1')-N-(9Z-octadecenoyl)-sphing-4-enine + UDP + H(+) [RHEA:70247]
Other members. Genes: N335_06614 (A0A091TFG4)
